Organism: Neorickettsia risticii str. Illinois. Proteins placed by automatic annotation (unreviewed entries).

Sub-pathway: protoheme from protoporphyrin-IX
Step 1 of 1: protoporphyrin ferrochelatase (EC 4.98.1.1); coproporphyrin ferrochelatase (EC 4.99.1.9). Genes: hemH (NRI_0756, C6V5R2)
  heme b + 2 H(+) = protoporphyrin IX + Fe(2+) [RHEA:22584]
  Fe-coproporphyrin III + 2 H(+) = coproporphyrin III + Fe(2+) [RHEA:49572]

Pathway: protoheme biosynthesis (porphyrin-containing compound metabolism) in Neorickettsia risticii str. Illinois.
